Pathway: Nicotinate and nicotinamide metabolism - Bordetella petrii
KEGG pathway bpt00760
Organism: Bordetella petrii (Prokaryotes > Bacteria > Betaproteobacteria > Bordetella)
The steps and any description are KEGG's general ones. This genome's genes are matched to them by orthology.
Class: Metabolism > Metabolism of cofactors and vitamins

NAD biosynthesis, aspartate => quinolinate => NAD (module M00115, complete in this genome)
(1) L-Aspartate => Iminoaspartate. L-Aspartate + Oxygen <=> Iminoaspartate + Hydrogen peroxide (R00481, EC 1.4.3.16). Catalysed by L-aspartate oxidase: nadB (Bpet4878).
(2) Iminoaspartate => Quinolinate. Quinolinate + 2 H2O + Orthophosphate <=> Iminoaspartate + Glycerone phosphate (R04292, EC 2.5.1.72). Catalysed by quinolinate synthase: nadA (Bpet4877).
(3) Quinolinate => Nicotinate D-ribonucleotide. Nicotinate D-ribonucleotide + Diphosphate + CO2 <=> Quinolinate + 5-Phospho-alpha-D-ribose 1-diphosphate (R03348, EC 2.4.2.19). Catalysed by nicotinate-nucleotide pyrophosphorylase (carboxylating): nadC (Bpet0626).
(4) Nicotinate D-ribonucleotide <=> Deamino-NAD+. ATP + Nicotinate D-ribonucleotide <=> Diphosphate + Deamino-NAD+ (R03005, EC 2.7.7.18). Catalysed by nicotinate-nucleotide adenylyltransferase: nadD (Bpet3102).
(5) Deamino-NAD+ => NAD+. ATP + Deamino-NAD+ + L-Glutamine + H2O <=> AMP + Diphosphate + NAD+ + L-Glutamate (R00257, EC 6.3.5.1). Catalysed by NAD+ synthase (glutamine-hydrolysing): nadE (Bpet2868).

Further reactions
- Nicotinate => 6-Hydroxynicotinate. Nicotinate + H2O + 2 Ferricytochrome <=> 6-Hydroxynicotinate + 2 Ferrocytochrome + 2 H+ (R09473, EC 1.17.2.1). Catalysed by nicotinate dehydrogenase subunit A: Bpet3962.
- 6-Hydroxynicotinate => 2,5-Dihydroxypyridine. 6-Hydroxynicotinate + NADH + Oxygen + H+ <=> 2,5-Dihydroxypyridine + NAD+ + CO2 + H2O (R08764, EC 1.14.13.114). Catalysed by 6-hydroxynicotinate 3-monooxygenase: Bpet1330.
- Succinate semialdehyde => Succinate. Succinate semialdehyde + NAD+ + H2O <=> Succinate + NADH + H+ (R00713, EC 1.2.1.16). Catalysed by succinate-semialdehyde dehydrogenase / glutarate-semialdehyde dehydrogenase: gabD1 (Bpet0472), Bpet2435, gabD2 (Bpet3404), Bpet4942.
- Succinate semialdehyde => Succinate. Succinate semialdehyde + NADP+ + H2O <=> Succinate + NADPH + H+ (R00714, EC 1.2.1.16, 1.2.1.79). Catalysed by succinate-semialdehyde dehydrogenase / glutarate-semialdehyde dehydrogenase: gabD1, Bpet2435, gabD2, Bpet4942.
- Nicotinate D-ribonucleotide <=> Nicotinate. Nicotinate D-ribonucleotide + Diphosphate + ADP + Orthophosphate <=> Nicotinate + 5-Phospho-alpha-D-ribose 1-diphosphate + ATP + H2O + H+ (R01724, EC 6.3.4.21). Catalysed by nicotinate phosphoribosyltransferase: pncB (Bpet1730).
- Nicotinate D-ribonucleotide => Nicotinate D-ribonucleoside. Nicotinate D-ribonucleotide + H2O <=> Nicotinate D-ribonucleoside + Orthophosphate (R03346, EC 3.1.3.5). Catalysed by 5'-nucleotidase: Bpet4512; 5'/3'-nucleotidase: surE (Bpet2549).
- Deamino-NAD+ => Nicotinate D-ribonucleotide. Deamino-NAD+ + H2O <=> AMP + Nicotinate D-ribonucleotide (R03004, EC 3.6.1.22). Catalysed by NAD+ diphosphatase: nudC (Bpet4672).
- NAD+ => Nicotinamide D-ribonucleotide. NAD+ + H2O <=> AMP + Nicotinamide D-ribonucleotide (R00103, EC 3.6.1.22). Catalysed by NAD+ diphosphatase: nudC.
- Nicotinamide D-ribonucleotide <=> NAD+. ATP + Nicotinamide D-ribonucleotide <=> Diphosphate + NAD+ (R00137, EC 2.7.7.18). Catalysed by nicotinate-nucleotide adenylyltransferase: nadD.
- NAD+ => NADP+. ATP + NAD+ <=> ADP + NADP+ (R00104, EC 2.7.1.23). Catalysed by NAD+ kinase: ppnK (Bpet1551).
- NAD+ <=> NADP+. NADPH + NAD+ + H+ <=> NADP+ + NADH + H+ (R13176, EC 7.1.1.1). Catalysed by proton-translocating NAD(P)+ transhydrogenase subunit alpha: pntA1 (Bpet2731), pntAB (Bpet2732), pntA2 (Bpet4170); proton-translocating NAD(P)+ transhydrogenase subunit beta: pntB1 (Bpet2733), pntB2 (Bpet4171).
- Nicotinamide D-ribonucleotide => Nicotinate D-ribonucleotide. Nicotinamide D-ribonucleotide + H2O <=> Nicotinate D-ribonucleotide + Ammonia (R02322, EC 3.5.1.42). Catalysed by nicotinamide-nucleotide amidase: Bpet3953.
- Nicotinamide D-ribonucleotide => Nicotinamide-beta-riboside. Nicotinamide D-ribonucleotide + H2O <=> Nicotinamide-beta-riboside + Orthophosphate (R02323, EC 3.1.3.5). Catalysed by 5'-nucleotidase: Bpet4512; 5'/3'-nucleotidase: surE.

Modules complete in this genome
- NAD biosynthesis, aspartate => quinolinate => NAD (M00115)
